# Pseudomonas putida E41

Carbohydrate-active enzymes of this genome, by CAZy family (locus or protein name [GenBank protein]).
Taxonomy ID: 303
Lineage: cellular organisms; Bacteria; Pseudomonadati; Pseudomonadota; Gammaproteobacteria; Pseudomonadales; Pseudomonadaceae; Pseudomonas; group; Pseudomonas putida
Glycoside Hydrolases (GH) in 33 proteins; GlycosylTransferases (GT) in 39 proteins; Polysaccharide Lyases (PL) in 1 proteins; Carbohydrate Esterases (CE) in 2 proteins; Auxiliary Activitys (AA) in 1 proteins; Carbohydrate-Binding Modules (CBM) in 8 proteins

GH3
  CR511_08315 [ATP44052.1]
  CR511_21995 [ATP46571.1]
GH5
  CR511_06370 [ATP43708.1]
GH8
  CR511_11800 [ATP44700.1]
GH13
  CR511_15070 (TreS) [ATP45302.1]
  CR511_18230 [ATP45875.1]
  CR511_18225 (TreS) [ATP45874.1]
  CR511_18195 [ATP45868.1]
GH15
  CR511_18165 [ATP45862.1]
GH17
  CR511_06645 [ATP43760.1]
GH17+GT2
  CR511_05880 [ATP43611.1]
GH23
  CR511_14550 [ATP45203.1]
  CR511_09070 [ATP44192.1]
  CR511_08245 [ATP44038.1]
  CR511_05395 [ATP43518.1]
GH23+CBM50+CBM50
  CR511_18575 [ATP45937.1]
GH28
  CR511_13535 [ATP45019.1]
GH50
  CR511_21415 [ATP46462.1]
GH73
  CR511_19745 [ATP46161.1]
GH77
  CR511_18190 (MalQ) [ATP45867.1]
GH102
  CR511_25245 [ATP47172.1]
GH103
  CR511_24020 [ATP46945.1]
  CR511_24055 (MltB) [ATP46952.1]
GH148
  CR511_12865 [ATP44893.1]
GH186
  CR511_25535 [ATP47226.1]
GHnc
  CR511_00525 [ATP42619.1]
  CR511_07535 [ATP43918.1]
  CR511_24050 [ATP46951.1]
GT2
  CR511_22780 [ATP46720.1]
  CR511_12920 [ATP44904.1]
  CR511_12895 [ATP44899.1]
  CR511_11790 (BcsA) [ATP44698.1]
  CR511_12905 [ATP44901.1]
  CR511_00130 [ATP42544.1]
  CR511_25530 [ATP47225.1]
  CR511_13440 [ATP45000.1]
GT4
  CR511_06840 [ATP43797.1]
  CR511_22175 [ATP46605.1]
  CR511_04175 [ATP43283.1]
  CR511_08210 [ATP44031.1]
  CR511_01970 [ATP42881.1]
  CR511_12915 [ATP44903.1]
  CR511_25090 [ATP47142.1]
  CR511_25065 [ATP47137.1]
  CR511_06865 [ATP43802.1]
GT5
  CR511_18180 [ATP45865.1]
GT9
  CR511_01960 (WaaF) [ATP42879.1]
  CR511_01965 (WaaC) [ATP42880.1]
GT19
  CR511_06005 [ATP43636.1]
GT26
  CR511_12925 [ATP44905.1]
GT28
  CR511_22520 (MurG) [ATP46672.1]
GT30
  CR511_25015 [ATP47801.1]
GT35
  CR511_25620 [ATP47243.1]
GT51
  CR511_25875 [ATP47292.1]
  CR511_03165 [ATP43100.1]
  CR511_25990 [ATP47314.1]
  CR511_23400 (MrcB) [ATP46829.1]
GT73
  CR511_12625 (fragment) [ATP44846.1]
GT84+GH189+GH94
  CR511_16455 [ATP45559.1]
GT104
  CR511_07240 [ATP43868.1]
GT107+GT107
  CR511_06950 [ATP43816.1]
  CR511_06925 [ATP43812.1]
GT119
  CR511_22525 (FtsW) [ATP46673.1]
  CR511_24060 [ATP46953.1]
GT121
  CR511_25055 [ATP47135.1]
GTnc
  CR511_25075 [ATP47139.1]
PL5
  CR511_22810 [ATP46726.1]
CE4
  CR511_19290 [ATP46073.1]
CE11
  CR511_22490 [ATP46666.1]
AA10+CBM73
  CR511_25815 [ATP47281.1]
CBM48+GH13
  CR511_18205 (GlgX) [ATP45870.1]
  CR511_18220 [ATP45873.1]
  CR511_18185 (TreZ) [ATP45866.1]
CBM50
  CR511_24875 [ATP47101.1]
  CR511_01455 [ATP42787.1]
  CR511_06090 [ATP43653.1]